Coenzyme A biosynthesis in Pectinatus brassicae

Class: Cofactor biosynthesis. Proteins placed by automatic annotation (unreviewed entries).

Sub-pathway: CoA from (R)-pantothenate
Step 1 of 5: pantothenate kinase (EC 2.7.1.33). Genes: coaX (HNR32_000622, A0A840UIS0)
  (R)-pantothenate + ATP = (R)-4'-phosphopantothenate + ADP + H(+) [RHEA:16373]
Step 3 of 5: phosphopantothenoylcysteine decarboxylase (EC 4.1.1.36); phosphopantothenate--cysteine ligase (CTP) (EC 6.3.2.5). Genes: coaBC (HNR32_001198, A0A840UTA8)
  N-[(R)-4-phosphopantothenoyl]-L-cysteine + H(+) = (R)-4'-phosphopantetheine + CO2 [RHEA:16793]
  (R)-4'-phosphopantothenate + L-cysteine + CTP = N-[(R)-4-phosphopantothenoyl]-L-cysteine + CMP + diphosphate + H(+) [RHEA:19397]
Step 4 of 5: pantetheine-phosphate adenylyltransferase (EC 2.7.7.3). Genes: coaD (HNR32_000490, A0A840UEB1)
  (R)-4'-phosphopantetheine + ATP + H(+) = 3'-dephospho-CoA + diphosphate [RHEA:19801]
Step 5 of 5: dephospho-CoA kinase (EC 2.7.1.24). Genes: coaE (HNR32_001327, A0A840UGP0)
  3'-dephospho-CoA + ATP = ADP + CoA + H(+) [RHEA:18245]
